Organism: Caenorhabditis remanei. Proteins placed by automatic annotation (unreviewed entries).

Sub-pathway: sn-glycerol 3-phosphate from glycerol
Step 1 of 1: glycerol kinase (EC 2.7.1.30). Genes: CRE_10408 (E3MQL9)
  glycerol + ATP = sn-glycerol 3-phosphate + ADP + H(+) [RHEA:21644]

Not placed at a step:
Other members. Genes: CRE_00557 (E3LD33), CRE_22740 (E3NUI0), FL82_06689 (A0A261AZ36), FL82_01515 (A0A261B8L8)

Pathway: glycerol degradation via glycerol kinase pathway (polyol metabolism) in Caenorhabditis remanei.
